One subsystem of EMBL GEMs Knoellia flava TL1, a genome-scale metabolic model of Knoellia flava TL1: 92 reactions and 40 genes.
The model file names no subsystems; reactions are grouped by the subsystem or pathway that their identifiers have in BiGG, VMH, KEGG or MetaCyc, so a group may be only a fragment of its pathway.

1. 1,2 diacylglycerol transport via flipping (periplasm to cytoplasm, n-C12:0)
   1,2-Diacyl-sn-glycerol (didodecanoyl, n-C12:0) [periplasm] -> 1,2-Diacyl-sn-glycerol (didodecanoyl, n-C12:0) [cytosol]

2. 1,2 diacylglycerol transport via flipping (periplasm to cytoplasm, n-C14:0)
   1,2-Diacyl-sn-glycerol (ditetradecanoyl, n-C14:0) [periplasm] -> 1,2-Diacyl-sn-glycerol (ditetradecanoyl, n-C14:0) [cytosol]

3. 1,2 diacylglycerol transport via flipping (periplasm to cytoplasm, n-C14:1)
   1,2-Diacyl-sn-glycerol (ditetradec-7-enoyl, n-C14:1) [periplasm] -> 1,2-Diacyl-sn-glycerol (ditetradec-7-enoyl, n-C14:1) [cytosol]

4. 1,2 diacylglycerol transport via flipping (periplasm to cytoplasm, n-C16:0)
   1,2-Diacyl-sn-glycerol (dihexadecanoyl, n-C16:0) [periplasm] -> 1,2-Diacyl-sn-glycerol (dihexadecanoyl, n-C16:0) [cytosol]

5. 1,2 diacylglycerol transport via flipping (periplasm to cytoplasm, n-C16:1)
   1,2-Diacyl-sn-glycerol (dihexadec-9-enoyl, n-C16:1) [periplasm] -> 1,2-Diacyl-sn-glycerol (dihexadec-9-enoyl, n-C16:1) [cytosol]

6. 1,2 diacylglycerol transport via flipping (periplasm to cytoplasm, n-C18:0)
   1,2-Diacyl-sn-glycerol (dioctadecanoyl, n-C18:0) [periplasm] -> 1,2-Diacyl-sn-glycerol (dioctadecanoyl, n-C18:0) [cytosol]

7. 1,2 diacylglycerol transport via flipping (periplasm to cytoplasm, n-C18:1)
   1,2-Diacyl-sn-glycerol (dioctadec-11-enoyl, n-C18:1) [periplasm] -> 1,2-Diacyl-sn-glycerol (dioctadec-11-enoyl, n-C18:1) [cytosol]

8. 2-Acyl-sn-glycero-3-phosphoethanolamine (n-C14:1) transporter via facilitated diffusion (periplasm)
   2-Acyl-sn-glycero-3-phosphoethanolamine (n-C14:1) [periplasm] -> 2-Acyl-sn-glycero-3-phosphoethanolamine (n-C14:1) [cytosol]

9. 2-Acyl-sn-glycero-3-phosphoethanolamine (n-C16:0) transporter via facilitated diffusion (periplasm)
   2-Acyl-sn-glycero-3-phosphoethanolamine (n-C16:0) [periplasm] -> 2-Acyl-sn-glycero-3-phosphoethanolamine (n-C16:0) [cytosol]

10. 2-Acyl-sn-glycero-3-phosphoethanolamine (n-C18:0) transporter via facilitated diffusion (periplasm)
   2-Acyl-sn-glycero-3-phosphoethanolamine (n-C18:0) [periplasm] -> 2-Acyl-sn-glycero-3-phosphoethanolamine (n-C18:0) [cytosol]

11. 2-Acyl-sn-glycero-3-phosphoglycerol (n-C14:0) transporter via facilitated diffusion (periplasm)
   2-Acyl-sn-glycero-3-phosphoglycerol (n-C14:0) [periplasm] -> 2-Acyl-sn-glycero-3-phosphoglycerol (n-C14:0) [cytosol]

12. 2-Acyl-sn-glycero-3-phosphoglycerol (n-C14:1) transporter via facilitated diffusion (periplasm)
   2-Acyl-sn-glycero-3-phosphoglycerol (n-C14:1) [periplasm] -> 2-Acyl-sn-glycero-3-phosphoglycerol (n-C14:1) [cytosol]

13. 4 hydroxyphenylacetate transport in via proton symport periplasm
   H+ [periplasm] + 4-Hydroxyphenylacetate [periplasm] -> H+ [cytosol] + 4-Hydroxyphenylacetate [cytosol]
   Genes: WP_035947317.1

14. Adenosine transport in via proton symport (periplasm)
   Adenosine [periplasm] + H+ [periplasm] <-> Adenosine [cytosol] + H+ [cytosol]

15. D-alanyl-D-alanine (DalaDala) transport via ABC system (periplasm)
   ATP [cytosol] + H2O [cytosol] + D-Alanyl-D-alanine [periplasm] -> ADP [cytosol] + D-Alanyl-D-alanine [cytosol] + H+ [cytosol] + Phosphate [cytosol]
   Genes: WP_035947077.1 and WP_035947078.1 and WP_035947829.1 and WP_052117088.1 and WP_084100176.1

16. L-arginine transport out via proton antiport (cytoplasm to periplasm)
   L-Arginine [cytosol] + H+ [periplasm] -> H+ [cytosol] + L-Arginine [periplasm]
   Genes: WP_035946352.1

17. Arsenite transporter via sodium antiport (periplasm)
   Arsenite [cytosol] + Sodium [periplasm] -> Sodium [cytosol] + Arsenite [periplasm]
   Genes: WP_035945245.1

18. Arsenite efflux via ATP hydrolysis (periplasm), EC 3.6.3.16
   Arsenite [cytosol] + ATP [cytosol] + H2O [cytosol] -> ADP [cytosol] + H+ [cytosol] + Phosphate [cytosol] + Arsenite [periplasm]
   Genes: WP_035945571.1

19. L-aspartate transport in via proton symport (periplasm)
   L-Aspartate [periplasm] + H+ [periplasm] -> L-Aspartate [cytosol] + H+ [cytosol]
   Genes: WP_052117187.1

20. Cellobiose transport via PEPPyr PTS
   Phosphoenolpyruvate [cytosol] + Cellobiose [extracellular space] -> Pyruvate [cytosol] + 6pgg c [cytosol]

21. L-Cysteinylglycine (Cys-Gly) transport via ABC system (periplasm)
   ATP [cytosol] + H2O [cytosol] + Cys-Gly [periplasm] -> ADP [cytosol] + Cys-Gly [cytosol] + H+ [cytosol] + Phosphate [cytosol]
   Genes: WP_035947077.1 and WP_035947078.1 and WP_035947829.1 and WP_052117088.1 and WP_084100176.1

22. Copper transport via ABC system (periplasm), EC 3.6.3.4
   ATP [cytosol] + H2O [cytosol] + Cu2+ [periplasm] -> ADP [cytosol] + Cu2+ [cytosol] + H+ [cytosol] + Phosphate [cytosol]
   Genes: WP_035946137.1 and WP_035946139.1 and WP_035946141.1

23. L-cysteine export via facilitated transport
   L-Cysteine [cytosol] -> L-Cysteine [periplasm]
   Genes: WP_035949475.1

24. Cytidine transport in via proton symport (periplasm)
   Cytidine [periplasm] + H+ [periplasm] <-> Cytidine [cytosol] + H+ [cytosol]

25. D-arabinose transport via proton antiport (periplasm)
   H+ [periplasm] + D Arabinose [cytosol] -> H+ [cytosol] + D Arabinose [periplasm]
   Genes: WP_035945662.1 or WP_035945948.1

26. D-lactate transport via proton symport (periplasm)
   H+ [periplasm] + D-Lactate [periplasm] <-> H+ [cytosol] + D-Lactate [cytosol]
   Genes: WP_035947361.1

27. Fatty-acid--CoA ligase (isobutanoate transport via vectoral Co-A coupling)
   ATP [cytosol] + CoA [cytosol] + H+ [periplasm] + Isobutyrate [periplasm] -> AMP [cytosol] + H+ [cytosol] + Diphosphate [cytosol] + Isobutyryl-CoA [cytosol]
   Genes: WP_052116887.1

28. Fatty-acid--CoA ligase (butanoate transport via vectoral Co-A coupling)
   ATP [cytosol] + CoA [cytosol] + Butyrate (n-C4:0) [periplasm] + H+ [periplasm] -> AMP [cytosol] + Butanoyl-CoA [cytosol] + H+ [cytosol] + Diphosphate [cytosol]
   Genes: WP_052116887.1

29. Iron (III) transport via ABC system (GTP) (periplasm)
   GTP [cytosol] + H2O [cytosol] + Fe3+ [periplasm] -> Fe3+ [cytosol] + GDP [cytosol] + H+ [cytosol] + Phosphate [cytosol]
   Genes: WP_035948937.1

30. D-fructuronate transport via proton symport, reversible (periplasm)
   D-Fructuronate [periplasm] + H+ [periplasm] <-> D-Fructuronate [cytosol] + H+ [cytosol]

31. Sn-glycerol-3-phosphoglycerol transport via ABC system (periplasm)
   ATP [cytosol] + H2O [cytosol] + Glycerophosphoglycerol [periplasm] -> ADP [cytosol] + Glycerophosphoglycerol [cytosol] + H+ [cytosol] + Phosphate [cytosol]

32. D-galactose transport via ABC system (periplasm), EC 3.6.3.17
   ATP [cytosol] + H2O [cytosol] + D-Galactose [periplasm] -> ADP [cytosol] + D-Galactose [cytosol] + H+ [cytosol] + Phosphate [cytosol]

33. D-gluconate transport via proton symport, reversible (periplasm)
   D-Gluconate [periplasm] + H+ [periplasm] <-> D-Gluconate [cytosol] + H+ [cytosol]

34. L-glutamate transport via proton symport, reversible (periplasm)
   L-Glutamate [periplasm] + H+ [periplasm] <-> L-Glutamate [cytosol] + H+ [cytosol]
   Genes: WP_052117187.1

35. Sn-Glycerol 3-phosphate transport via ABC system (periplasm), EC 3.6.3.20
   ATP [cytosol] + H2O [cytosol] + Glycerol 3-phosphate [periplasm] -> ADP [cytosol] + Glycerol 3-phosphate [cytosol] + H+ [cytosol] + Phosphate [cytosol]

36. Glycolate transport via proton symport, reversible (periplasm)
   Glycolate [periplasm] + H+ [periplasm] <-> Glycolate [cytosol] + H+ [cytosol]
   Genes: WP_035947361.1

37. Glycerol transport via channel (periplasm)
   Glycerol [cytosol] <-> Glycerol [periplasm]
   Genes: none (spontaneous)

38. H2O transport via diffusion (periplasm)
   H2O [periplasm] <-> H2O [cytosol]
   Genes: WP_052116943.1 (can also be spontaneous)

39. Hexanoate transport via proton symport, reversible (periplasm)
   H+ [periplasm] + Hexanoate (n-C6:0) [periplasm] <-> H+ [cytosol] + Hexanoate (n-C6:0) [cytosol]

40. L-isoleucine transport via ABC system (periplasm)
   ATP [cytosol] + H2O [cytosol] + L-Isoleucine [periplasm] -> ADP [cytosol] + H+ [cytosol] + L-Isoleucine [cytosol] + Phosphate [cytosol]
   Genes: WP_035946709.1 and WP_035949645.1 and WP_035949648.1 and WP_035949650.1 and WP_084100756.1

41. L-isoleucine reversible transport via proton symport (periplasm)
   H+ [periplasm] + L-Isoleucine [periplasm] <-> H+ [cytosol] + L-Isoleucine [cytosol]

42. Na+/myo-inositol symporter (periplasm)
   Myo-Inositol [periplasm] + Sodium [periplasm] -> Myo-Inositol [cytosol] + Sodium [cytosol]
   Genes: WP_035949089.1

43. Inosine transport in via proton symport (periplasm)
   H+ [periplasm] + Inosine [periplasm] <-> H+ [cytosol] + Inosine [cytosol]

44. Lactose transport via proton aniport (periplasm)
   Lactose [cytosol] + H+ [periplasm] -> H+ [cytosol] + Lactose [periplasm]
   Genes: WP_035945662.1

45. L-leucine transport via ABC system (periplasm)
   ATP [cytosol] + H2O [cytosol] + L-Leucine [periplasm] -> ADP [cytosol] + H+ [cytosol] + L-Leucine [cytosol] + Phosphate [cytosol]
   Genes: WP_035946709.1 and WP_035949645.1 and WP_035949648.1 and WP_035949650.1 and WP_084100756.1

46. L-lactate reversible transport via proton symport (periplasm)
   H+ [periplasm] + L-Lactate [periplasm] <-> H+ [cytosol] + L-Lactate [cytosol]
   Genes: WP_035947361.1

47. Nickel transport out via antiport (periplasm)
   Nickel [cytosol] + H+ [periplasm] + Potassium [periplasm] -> H+ [cytosol] + Potassium [cytosol] + Nickel [periplasm]

48. Nitrate transport in via proton symport (periplasm)
   H+ [periplasm] + Nitrate [periplasm] -> H+ [cytosol] + Nitrate [cytosol]
   Genes: WP_084099950.1

49. Phosphatidate transport via ABC system (n-C14:0, periplasm)
   ATP [cytosol] + H2O [cytosol] + 1,2-ditetradecanoyl-sn-glycerol 3-phosphate [cytosol] -> ADP [cytosol] + H+ [cytosol] + Phosphate [cytosol] + 1,2-ditetradecanoyl-sn-glycerol 3-phosphate [periplasm]
   Genes: WP_035949083.1 or WP_035949723.1

50. Phosphatidate transport via ABC system (n-C14:1, periplasm)
   ATP [cytosol] + H2O [cytosol] + 1,2-ditetradec-7-enoyl-sn-glycerol 3-phosphate [cytosol] -> ADP [cytosol] + H+ [cytosol] + Phosphate [cytosol] + 1,2-ditetradec-7-enoyl-sn-glycerol 3-phosphate [periplasm]
   Genes: WP_035949083.1 or WP_035949723.1

51. Phosphatidate transport via ABC system (n-C16:0, periplasm)
   ATP [cytosol] + H2O [cytosol] + 1,2-dihexadecanoyl-sn-glycerol 3-phosphate [cytosol] -> ADP [cytosol] + H+ [cytosol] + Phosphate [cytosol] + 1,2-dihexadecanoyl-sn-glycerol 3-phosphate [periplasm]
   Genes: WP_035949083.1 or WP_035949723.1

52. Phosphatidate transport via ABC system (n-C16:1, periplasm)
   ATP [cytosol] + H2O [cytosol] + 1,2-dihexadec-9-enoyl-sn-glycerol 3-phosphate [cytosol] -> ADP [cytosol] + H+ [cytosol] + Phosphate [cytosol] + 1,2-dihexadec-9-enoyl-sn-glycerol 3-phosphate [periplasm]
   Genes: WP_035949083.1 or WP_035949723.1

53. Phosphatidylethanolamine transport via ABC system (n-C12:0, periplasm)
   ATP [cytosol] + H2O [cytosol] + Phosphatidylethanolamine (didodecanoyl, n-C12:0) [cytosol] -> ADP [cytosol] + H+ [cytosol] + Phosphate [cytosol] + Phosphatidylethanolamine (didodecanoyl, n-C12:0) [periplasm]
   Genes: WP_035949083.1 or WP_035949723.1

54. Phosphatidylethanolamine transport via ABC system (n-C14:0, periplasm)
   ATP [cytosol] + H2O [cytosol] + Phosphatidylethanolamine (ditetradecanoyl, n-C14:0) [cytosol] -> ADP [cytosol] + H+ [cytosol] + Phosphate [cytosol] + Phosphatidylethanolamine (ditetradecanoyl, n-C14:0) [periplasm]
   Genes: WP_035949083.1 or WP_035949723.1

55. Phosphatidylethanolamine transport via ABC system (n-C14:1, periplasm)
   ATP [cytosol] + H2O [cytosol] + Phosphatidylethanolamine (ditetradec-7-enoyl, n-C14:1) [cytosol] -> ADP [cytosol] + H+ [cytosol] + Phosphate [cytosol] + Phosphatidylethanolamine (ditetradec-7-enoyl, n-C14:1) [periplasm]
   Genes: WP_035949083.1 or WP_035949723.1

56. Phosphatidylethanolamine transport via ABC system (n-C16:0, periplasm)
   ATP [cytosol] + H2O [cytosol] + Phosphatidylethanolamine (dihexadecanoyl, n-C16:0) [cytosol] -> ADP [cytosol] + H+ [cytosol] + Phosphate [cytosol] + Phosphatidylethanolamine (dihexadecanoyl, n-C16:0) [periplasm]
   Genes: WP_035949083.1 or WP_035949723.1

57. Phosphatidylethanolamine transport via ABC system (n-C16:1, periplasm)
   ATP [cytosol] + H2O [cytosol] + Phosphatidylethanolamine (dihexadec-9enoyl, n-C16:1) [cytosol] -> ADP [cytosol] + H+ [cytosol] + Phosphate [cytosol] + Phosphatidylethanolamine (dihexadec-9enoyl, n-C16:1) [periplasm]
   Genes: WP_035949083.1 or WP_035949723.1

58. Phosphatidylethanolamine transport via ABC system (n-C18:0, periplasm)
   ATP [cytosol] + H2O [cytosol] + Phosphatidylethanolamine (dioctadecanoyl, n-C18:0) [cytosol] -> ADP [cytosol] + H+ [cytosol] + Phosphate [cytosol] + Phosphatidylethanolamine (dioctadecanoyl, n-C18:0) [periplasm]
   Genes: WP_035949083.1 or WP_035949723.1

59. Phosphatidylethanolamine transport via ABC system (n-C18:1, periplasm)
   ATP [cytosol] + H2O [cytosol] + Phosphatidylethanolamine (dioctadec-11-enoyl, n-C18:1) [cytosol] -> ADP [cytosol] + H+ [cytosol] + Phosphate [cytosol] + Phosphatidylethanolamine (dioctadec-11-enoyl, n-C18:1) [periplasm]
   Genes: WP_035949083.1 or WP_035949723.1

60. Phosphatidylglycerol transport via ABC system (n-C12:0, periplasm)
   ATP [cytosol] + H2O [cytosol] + Phosphatidylglycerol (didodecanoyl, n-C12:0) [cytosol] -> ADP [cytosol] + H+ [cytosol] + Phosphate [cytosol] + Phosphatidylglycerol (didodecanoyl, n-C12:0) [periplasm]
   Genes: WP_035949083.1 or WP_035949723.1

61. Phosphatidylglycerol transport via ABC system (n-C14:0, periplasm)
   ATP [cytosol] + H2O [cytosol] + Phosphatidylglycerol (ditetradecanoyl, n-C14:0) [cytosol] -> ADP [cytosol] + H+ [cytosol] + Phosphate [cytosol] + Phosphatidylglycerol (ditetradecanoyl, n-C14:0) [periplasm]
   Genes: WP_035949083.1 or WP_035949723.1

62. Phosphatidylglycerol transport via ABC system (n-C14:1, periplasm)
   ATP [cytosol] + H2O [cytosol] + Phosphatidylglycerol (ditetradec-7-enoyl, n-C14:1) [cytosol] -> ADP [cytosol] + H+ [cytosol] + Phosphate [cytosol] + Phosphatidylglycerol (ditetradec-7-enoyl, n-C14:1) [periplasm]
   Genes: WP_035949083.1 or WP_035949723.1

63. Phosphatidylglycerol transport via ABC system (n-C16:0, periplasm)
   ATP [cytosol] + H2O [cytosol] + Phosphatidylglycerol (dihexadecanoyl, n-C16:0) [cytosol] -> ADP [cytosol] + H+ [cytosol] + Phosphate [cytosol] + Phosphatidylglycerol (dihexadecanoyl, n-C16:0) [periplasm]
   Genes: WP_035949083.1 or WP_035949723.1

64. Phosphatidylglycerol transport via ABC system (n-C16:1, periplasm)
   ATP [cytosol] + H2O [cytosol] + Phosphatidylglycerol (dihexadec-9-enoyl, n-C16:1) [cytosol] -> ADP [cytosol] + H+ [cytosol] + Phosphate [cytosol] + Phosphatidylglycerol (dihexadec-9-enoyl, n-C16:1) [periplasm]
   Genes: WP_035949083.1 or WP_035949723.1

65. Phosphatidylglycerol transport via ABC system (n-C18:0, periplasm)
   ATP [cytosol] + H2O [cytosol] + Phosphatidylglycerol (dioctadecanoyl, n-C18:0) [cytosol] -> ADP [cytosol] + H+ [cytosol] + Phosphate [cytosol] + Phosphatidylglycerol (dioctadecanoyl, n-C18:0) [periplasm]
   Genes: WP_035949083.1 or WP_035949723.1

66. Phosphatidylglycerol transport via ABC system (n-C18:1, periplasm)
   ATP [cytosol] + H2O [cytosol] + Phosphatidylglycerol (dioctadec-11-enoyl, n-C18:1) [cytosol] -> ADP [cytosol] + H+ [cytosol] + Phosphate [cytosol] + Phosphatidylglycerol (dioctadec-11-enoyl, n-C18:1) [periplasm]
   Genes: WP_035949083.1 or WP_035949723.1

67. Phosphatidylglycerophosphate transport via ABC system (n-C16:0, periplasm)
   ATP [cytosol] + H2O [cytosol] + Phosphatidylglycerophosphate (dihexadecanoyl, n-C16:0) [cytosol] -> ADP [cytosol] + H+ [cytosol] + Phosphate [cytosol] + Phosphatidylglycerophosphate (dihexadecanoyl, n-C16:0) [periplasm]
   Genes: WP_035949083.1 or WP_035949723.1

68. Protoheme transport via ABC system (periplasm), EC 3.6.3.41
   ATP [cytosol] + H2O [cytosol] + Protoheme [cytosol] -> ADP [cytosol] + H+ [cytosol] + Phosphate [cytosol] + Protoheme [periplasm]

69. Inorganic diphosphatase (one proton translocation) (periplasm), EC 3.6.1.1
   H2O [cytosol] + Diphosphate [cytosol] -> 2 Phosphate [cytosol] + H+ [periplasm]
   Genes: WP_052117334.1

70. L-Prolinylglycine (Pro-Gly) transport via ABC system (periplasm)
   ATP [cytosol] + H2O [cytosol] + L-Prolinylglycine [periplasm] -> ADP [cytosol] + H+ [cytosol] + Phosphate [cytosol] + L-Prolinylglycine [cytosol]
   Genes: WP_035947077.1 and WP_035947078.1 and WP_035947829.1 and WP_052117088.1 and WP_084100176.1

71. D-ribose transport via ABC system (periplasm), EC 3.6.3.17
   ATP [cytosol] + H2O [cytosol] + D-Ribose [periplasm] -> ADP [cytosol] + H+ [cytosol] + Phosphate [cytosol] + D-Ribose [cytosol]
   Genes: WP_035945879.1

72. Salmochelin S4 transport via ABC system periplasm
   ATP [cytosol] + H2O [cytosol] + Salmochelin-S4 [cytosol] -> ADP [cytosol] + H+ [cytosol] + Phosphate [cytosol] + Salmochelin-S4 [periplasm]
   Genes: WP_084100602.1

73. D-tartrate transport via proton symport (3 H) (periplasm)
   3 H+ [periplasm] + D-tartrate [periplasm] -> 3 H+ [cytosol] + D-tartrate [cytosol]

74. Thymidine transport in via proton symport (periplasm)
   H+ [periplasm] + Thymidine [periplasm] <-> H+ [cytosol] + Thymidine [cytosol]

75. Uracil transport in via proton symport (periplasm)
   H+ [periplasm] + Uracil [periplasm] -> H+ [cytosol] + Uracil [cytosol]
   Genes: WP_035946769.1

76. Uridine transport in via proton symport (periplasm)
   H+ [periplasm] + Uridine [periplasm] <-> H+ [cytosol] + Uridine [cytosol]

77. L-valine transport via ABC system (periplasm)
   ATP [cytosol] + H2O [cytosol] + L-Valine [periplasm] -> ADP [cytosol] + H+ [cytosol] + Phosphate [cytosol] + L-Valine [cytosol]
   Genes: WP_035946709.1 and WP_035949645.1 and WP_035949648.1 and WP_035949650.1 and WP_084100756.1

78. L-valine reversible transport via proton symport (periplasm)
   H+ [periplasm] + L-Valine [periplasm] <-> H+ [cytosol] + L-Valine [cytosol]

79. L-arabinose transport via proton symport (periplasm)
   L-Arabinose [periplasm] + H+ [periplasm] <-> L-Arabinose [cytosol] + H+ [cytosol]

80. L-arabinose transport via proton antiport (periplasm)
   L-Arabinose [cytosol] + H+ [periplasm] -> H+ [cytosol] + L-Arabinose [periplasm]
   Genes: WP_035945662.1

81. Arsenate reversible transport via symport (periplasm)
   H+ [periplasm] + Arsenate [periplasm] <-> Arsenate [cytosol] + H+ [cytosol]
   Genes: WP_052116815.1

82. Arsenate transporter via sodium antiport (periplasm)
   Arsenate [cytosol] + Sodium [periplasm] -> Sodium [cytosol] + Arsenate [periplasm]
   Genes: WP_035945245.1

83. Iron (II) transport via ABC system (GTP) (periplasm)
   GTP [cytosol] + H2O [cytosol] + Fe2+ [periplasm] -> Fe2+ [cytosol] + GDP [cytosol] + H+ [cytosol] + Phosphate [cytosol]
   Genes: WP_035948937.1

84. Iron(II) transport out via antiport (periplasm)
   Fe2+ [cytosol] + H+ [periplasm] + Potassium [periplasm] -> H+ [cytosol] + Potassium [cytosol] + Fe2+ [periplasm]

85. Glutathione export via ABC system (cytoplasm to periplasm)
   ATP [cytosol] + Reduced glutathione [cytosol] + H2O [cytosol] -> ADP [cytosol] + H+ [cytosol] + Phosphate [cytosol] + Reduced glutathione [periplasm]
   Genes: WP_052117109.1

86. Reduced glutathione via ABC system (periplasm)
   ATP [cytosol] + H2O [cytosol] + Reduced glutathione [periplasm] -> ADP [cytosol] + Reduced glutathione [cytosol] + H+ [cytosol] + Phosphate [cytosol]
   Genes: WP_035945561.1 and WP_035947826.1 and WP_052116798.1 and WP_084100176.1

87. L-lysine transport via ABC system (periplasm), EC 3.6.3.21
   ATP [cytosol] + H2O [cytosol] + L-Lysine [periplasm] -> ADP [cytosol] + H+ [cytosol] + L-Lysine [cytosol] + Phosphate [cytosol]

88. L-lysine transport out via proton antiport (cytoplasm to periplasm)
   L-Lysine [cytosol] + H+ [periplasm] -> H+ [cytosol] + L-Lysine [periplasm]
   Genes: WP_035946352.1 or WP_035947674.1

89. Melibiose transport in via symport (periplasm)
   H+ [periplasm] + Melibiose [periplasm] -> H+ [cytosol] + Melibiose [cytosol]

90. Melibiose transport in via antiport (periplasm)
   Melibiose [cytosol] + H+ [periplasm] -> H+ [cytosol] + Melibiose [periplasm]
   Genes: WP_035945662.1

91. L-threonine transport via ABC system (periplasm)
   ATP [cytosol] + H2O [cytosol] + L-Threonine [periplasm] -> ADP [cytosol] + H+ [cytosol] + Phosphate [cytosol] + L-Threonine [cytosol]
   Genes: WP_035946709.1 and WP_035949645.1 and WP_035949648.1 and WP_035949650.1 and WP_084100756.1

92. L-threonine efflux transport via proton antiport (periplasm)
   L-Threonine [cytosol] + H+ [periplasm] -> H+ [cytosol] + L-Threonine [periplasm]
   Genes: WP_035949632.1

Subsystem: Transport, Inner Membrane